Bernard-Soulier Syndrome, Autosomal Dominant
Mus musculus, Rat Genome Database disease ontology annotations

Identifier: DOID:9002406
Parent terms: is a Bernard-Soulier syndrome
Evidence codes: ISO sequence orthology

Genes annotated directly (1):
- Gp1ba (glycoprotein 1b, alpha polypeptide): ISO PMID:11222377; ISO PMID:18815197
